Pathway: Lipopolysaccharide biosynthesis - Dickeya poaceiphila
KEGG pathway dic00540
Organism: Dickeya poaceiphila (Prokaryotes > Bacteria > Enterobacteria > Dickeya)
Derived from the reference map by orthology, which does not show that the pathway is active here.
Class: Metabolism > Glycan biosynthesis and metabolism

KDO2-lipid A biosynthesis, Raetz pathway, LpxL-LpxM type (module M00060, complete in this genome):
1. UDP-N-acetyl-alpha-D-glucosamine => UDP-3-O-(3-hydroxytetradecanoyl)-N-acetylglucosamine. (3R)-3-Hydroxytetradecanoyl-[acyl-carrier protein] + UDP-N-acetyl-alpha-D-glucosamine <=> Acyl-carrier protein + UDP-3-O-(3-hydroxytetradecanoyl)-N-acetylglucosamine (R04567, EC 2.3.1.129). Catalysed by UDP-N-acetylglucosamine acyltransferase: lpxA (Dpoa569_002782).
2. UDP-3-O-(3-hydroxytetradecanoyl)-N-acetylglucosamine => UDP-3-O-(3-hydroxytetradecanoyl)-D-glucosamine. UDP-3-O-(3-hydroxytetradecanoyl)-N-acetylglucosamine + H2O <=> UDP-3-O-(3-hydroxytetradecanoyl)-D-glucosamine + Acetate (R04587, EC 3.5.1.108). Catalysed by UDP-3-O-[3-hydroxymyristoyl] N-acetylglucosamine deacetylase: lpxC (Dpoa569_000609).
3. UDP-3-O-(3-hydroxytetradecanoyl)-D-glucosamine => UDP-2,3-bis(3-hydroxytetradecanoyl)glucosamine. UDP-3-O-(3-hydroxytetradecanoyl)-D-glucosamine + (3R)-3-Hydroxytetradecanoyl-[acyl-carrier protein] <=> UDP-2,3-bis(3-hydroxytetradecanoyl)glucosamine + Acyl-carrier protein (R04550, EC 2.3.1.191). Catalysed by UDP-3-O-[3-hydroxymyristoyl] glucosamine N-acyltransferase: lpxD (Dpoa569_002784).
4. UDP-2,3-bis(3-hydroxytetradecanoyl)glucosamine => Lipid X. UDP-2,3-bis(3-hydroxytetradecanoyl)glucosamine + H2O <=> UMP + Lipid X (R04549, EC 3.6.1.54). Catalysed by UDP-2,3-diacylglucosamine hydrolase: lpxH (Dpoa569_000998).
5. UDP-2,3-bis(3-hydroxytetradecanoyl)glucosamine + Lipid X => Lipid A disaccharide. UDP-2,3-bis(3-hydroxytetradecanoyl)glucosamine + Lipid X <=> UDP + Lipid A disaccharide (R04606, EC 2.4.1.182). Catalysed by lipid-A-disaccharide synthase: lpxB (Dpoa569_002781).
6. Lipid A disaccharide => 2,3,2'3'-Tetrakis(3-hydroxytetradecanoyl)-D-glucosaminyl-1,6-beta-D-glucosamine 1,4'-bisphosphate. ATP + Lipid A disaccharide <=> ADP + 2,3,2'3'-Tetrakis(3-hydroxytetradecanoyl)-D-glucosaminyl-1,6-beta-D-glucosamine 1,4'-bisphosphate (R04657, EC 2.7.1.130). Catalysed by tetraacyldisaccharide 4'-kinase: lpxK (Dpoa569_002074).
7. 2,3,2'3'-Tetrakis(3-hydroxytetradecanoyl)-D-glucosaminyl-1,6-beta-D-glucosamine 1,4'-bisphosphate => 3-Deoxy-D-manno-octulosonyl-lipid IV(A). 2,3,2'3'-Tetrakis(3-hydroxytetradecanoyl)-D-glucosaminyl-1,6-beta-D-glucosamine 1,4'-bisphosphate + CMP-3-deoxy-D-manno-octulosonate <=> 3-Deoxy-D-manno-octulosonyl-lipid IV(A) + CMP (R04658, EC 2.4.99.12). Catalysed by 3-deoxy-D-manno-octulosonic-acid transferase: Dpoa569_003768.
8. 3-Deoxy-D-manno-octulosonyl-lipid IV(A) => KDO2-lipid IVA. 3-Deoxy-D-manno-octulosonyl-lipid IV(A) + CMP-3-deoxy-D-manno-octulosonate <=> KDO2-lipid IVA + CMP (R05074, EC 2.4.99.13). Catalysed by 3-deoxy-D-manno-octulosonic-acid transferase: Dpoa569_003768.
9. KDO2-lipid IVA => Lauroyl-KDO2-lipid IV(A). Dodecanoyl-[acyl-carrier protein] + KDO2-lipid IVA <=> Lauroyl-KDO2-lipid IV(A) + Acyl-carrier protein (R05146, EC 2.3.1.241). Catalysed by Kdo2-lipid IVA lauroyltransferase/acyltransferase: lpxL (Dpoa569_001481).
10. Lauroyl-KDO2-lipid IV(A) => KDO2-lipid A. Tetradecanoyl-[acp] + Lauroyl-KDO2-lipid IV(A) <=> KDO2-lipid A + Acyl-carrier protein (R05075, EC 2.3.1.243). Catalysed by lauroyl-Kdo2-lipid IVA myristoyltransferase: msbB (Dpoa569_002025).

Further reactions:
- 1-Dephospho-KDO2-lipid A => 1-PEtN-KDO2-lipid A. Phosphatidylethanolamine + 1-Dephospho-KDO2-lipid A <=> Diacylglycerol + 1-PEtN-KDO2-lipid A (R12202, EC 2.7.8.43). Catalysed by lipid A ethanolaminephosphotransferase: eptA (Dpoa569_000385).
- Undecaprenyl phosphate alpha-L-Ara4N + 2,3,2'3'-Tetrakis(3-hydroxytetradecanoyl)-D-glucosaminyl-1,6-beta-D-glucosamine 1,4'-bisphosphate => Lipid IIA. Undecaprenyl phosphate alpha-L-Ara4N + 2,3,2'3'-Tetrakis(3-hydroxytetradecanoyl)-D-glucosaminyl-1,6-beta-D-glucosamine 1,4'-bisphosphate <=> Lipid IIA + di-trans,poly-cis-Undecaprenyl phosphate (R09773, EC 2.4.2.43). Catalysed by 4-amino-4-deoxy-L-arabinose transferase: arnT (Dpoa569_003893).
- Undecaprenyl phosphate alpha-L-Ara4N + Lipid IVB => Lipid IIB. Undecaprenyl phosphate alpha-L-Ara4N + Lipid IVB <=> Lipid IIB + di-trans,poly-cis-Undecaprenyl phosphate (R12207, EC 2.4.2.43). Catalysed by 4-amino-4-deoxy-L-arabinose transferase: arnT.
- KDO2-lipid IVA => (9Z)-Hexadec-9-enoyl-KDO2-lipid IV(A). Hexadecenoyl-[acyl-carrier protein] + KDO2-lipid IVA <=> (9Z)-Hexadec-9-enoyl-KDO2-lipid IV(A) + Acyl-carrier protein (R10906, EC 2.3.1.242). Catalysed by KDO2-lipid IV(A) palmitoleoyltransferase: lpxP (Dpoa569_003258).
- (9Z)-Hexadec-9-enoyl-KDO2-lipid IV(A) => Palmitoleoyl-myristoyl-KDO2-lipid A. Tetradecanoyl-[acp] + (9Z)-Hexadec-9-enoyl-KDO2-lipid IV(A) <=> Palmitoleoyl-myristoyl-KDO2-lipid A + Acyl-carrier protein (R12197, EC 2.3.1.243). Catalysed by lauroyl-Kdo2-lipid IVA myristoyltransferase: msbB.
- Undecaprenyl phosphate alpha-L-Ara4N + KDO2-lipid A => alpha-Kdo-(2->4)-alpha-Kdo-(2->6)-[4-P-L-Ara4N]-lipid A. KDO2-lipid A + Undecaprenyl phosphate alpha-L-Ara4N <=> alpha-Kdo-(2->4)-alpha-Kdo-(2->6)-[4-P-L-Ara4N]-lipid A + di-trans,poly-cis-Undecaprenyl phosphate (R09781, EC 2.4.2.43). Catalysed by 4-amino-4-deoxy-L-arabinose transferase: arnT.
- KDO2-lipid A => KDO2-lipid A 1-(2-aminoethyl diphosphate). Phosphatidylethanolamine + KDO2-lipid A <=> Diacylglycerol + KDO2-lipid A 1-(2-aminoethyl diphosphate) (R11555, EC 2.7.8.43). Catalysed by lipid A ethanolaminephosphotransferase: eptA.
- KDO2-lipid A 1-(2-aminoethyl diphosphate) => KDO2-lipid A 1,4'-bis(2-aminoethyl diphosphate). Phosphatidylethanolamine + KDO2-lipid A 1-(2-aminoethyl diphosphate) <=> Diacylglycerol + KDO2-lipid A 1,4'-bis(2-aminoethyl diphosphate) (R11557, EC 2.7.8.43). Catalysed by lipid A ethanolaminephosphotransferase: eptA.
- D-Arabinose 5-phosphate => 3-Deoxy-D-manno-octulosonate 8-phosphate. 3-Deoxy-D-manno-octulosonate 8-phosphate + Orthophosphate <=> Phosphoenolpyruvate + D-Arabinose 5-phosphate + H2O (R03254, EC 2.5.1.55). Catalysed by 2-dehydro-3-deoxyphosphooctonate aldolase (KDO 8-P synthase): kdsA (Dpoa569_001877).
- 3-Deoxy-D-manno-octulosonate 8-phosphate => 3-Deoxy-D-manno-octulosonate. 3-Deoxy-D-manno-octulosonate 8-phosphate + H2O <=> 3-Deoxy-D-manno-octulosonate + Orthophosphate (R03350, EC 3.1.3.45). Catalysed by 3-deoxy-D-manno-octulosonate 8-phosphate phosphatase (KDO 8-P phosphatase): kdsC (Dpoa569_003664).
- 3-Deoxy-D-manno-octulosonate => CMP-3-deoxy-D-manno-octulosonate. CTP + 3-Deoxy-D-manno-octulosonate <=> Diphosphate + CMP-3-deoxy-D-manno-octulosonate (R03351, EC 2.7.7.38). Catalysed by 3-deoxy-manno-octulosonate cytidylyltransferase (CMP-KDO synthetase): kdsB (Dpoa569_002072).
- Sedoheptulose 7-phosphate <=> D-glycero-beta-D-manno-Heptose 7-phosphate (R05645, EC 5.3.1.28). Catalysed by D-sedoheptulose 7-phosphate isomerase: lpcA (Dpoa569_002998).
- D-glycero-beta-D-manno-Heptose 7-phosphate => D-glycero-beta-D-manno-Heptose 1,7-bisphosphate. ATP + D-glycero-beta-D-manno-Heptose 7-phosphate <=> ADP + D-glycero-beta-D-manno-Heptose 1,7-bisphosphate (R05646, EC 2.7.1.167). Catalysed by D-beta-D-heptose 7-phosphate kinase / D-beta-D-heptose 1-phosphate adenosyltransferase: hldE (Dpoa569_000770).
- D-glycero-beta-D-manno-Heptose 1,7-bisphosphate => D-glycero-beta-D-manno-Heptose 1-phosphate. D-glycero-beta-D-manno-Heptose 1,7-bisphosphate + H2O <=> D-glycero-beta-D-manno-Heptose 1-phosphate + Orthophosphate (R05647, EC 3.1.3.82). Catalysed by D-glycero-D-manno-heptose 1,7-bisphosphate phosphatase: gmhB (Dpoa569_000813).
- D-glycero-beta-D-manno-Heptose 1-phosphate => ADP-D-glycero-beta-D-manno-heptose. ATP + D-glycero-beta-D-manno-Heptose 1-phosphate <=> Diphosphate + ADP-D-glycero-beta-D-manno-heptose (R05644, EC 2.7.7.70). Catalysed by D-beta-D-heptose 7-phosphate kinase / D-beta-D-heptose 1-phosphate adenosyltransferase: hldE.
- ADP-D-glycero-beta-D-manno-heptose <=> ADP-L-glycero-beta-D-manno-heptose (R05176, EC 5.1.3.20). Catalysed by ADP-L-glycero-D-manno-heptose 6-epimerase: rfaD (Dpoa569_003757).
- Sedoheptulose 7-phosphate <=> D-glycero-alpha-D-manno-Heptose 7-phosphate (R09769, EC 5.3.1.28). Catalysed by D-sedoheptulose 7-phosphate isomerase: lpcA.
- D-glycero-alpha-D-manno-Heptose 1,7-bisphosphate => D-glycero-alpha-D-manno-Heptose 1-phosphate. D-glycero-alpha-D-manno-Heptose 1,7-bisphosphate + H2O <=> D-glycero-alpha-D-manno-Heptose 1-phosphate + Orthophosphate (R09771, EC 3.1.3.83). Catalysed by D-glycero-D-manno-heptose 1,7-bisphosphate phosphatase: gmhB.
- Octadecanoyl-[acyl-carrier protein] + H. pylori KDO2-lipid IVA <=> Stearoyl-KDO2-lipid IVA + Acyl-carrier protein (R12193, EC 2.3.1.-). Catalysed by Kdo2-lipid IVA lauroyltransferase/acyltransferase: lpxL.
- D-Arabinose 5-phosphate <=> D-Ribulose 5-phosphate (R01530, EC 5.3.1.13). Catalysed by arabinose-5-phosphate isomerase: kdsD (Dpoa569_003663).
- 3-Deoxy-D-manno-octulosonyl-lipid IV(A) + CMP-3-deoxy-D-manno-octulosonate <=> Di[3-deoxy-D-manno-octulosonyl]-lipid IV(A) + CMP (R06285, EC 2.4.99.13). Catalysed by 3-deoxy-D-manno-octulosonic-acid transferase: Dpoa569_003768.

Other genes on the map:
- rfaC (Dpoa569_003759): lipopolysaccharide heptosyltransferase RfaC [K02841; EC 2.4.99.23]
- rfaF (Dpoa569_003758): ADP-heptose--LPS heptosyltransferase RfaF [K02843; EC 2.4.99.24]
- rfaQ (Dpoa569_003765): putative lipopolysaccharide heptosyltransferase III [K02849; EC 2.4.99.25]
- Dpoa569_003766: glycosyltransferase family 4 protein [K02844; EC 2.4.1.-]

Modules complete in this genome:
- KDO2-lipid A biosynthesis, Raetz pathway, LpxL-LpxM type (M00060)
